# Cell wall organisation > cutin and suberin > cuticular lipid formation > fatty acyl in-chain hydroxylase

Organism: Brassica napus
Source: MapMan bin assignment (PLAZA 5.0)

Genes assigned to this bin (6):
A03p01730 A05p38590 A10p31470 C03p02140 C05p57480 C09p72160

Identifier: 21.9.1.2
Parent bin: Cell wall organisation > cutin and suberin > cuticular lipid formation
